Organism: Silvimonas soli 17-6, genome GCF_030035605.1 (Betaproteobacteria); 10 of 10 orthologous groups of one pathway present.

- PyrB, Asparta (COG0540; Hte carbamoyltransferase, catalytic subunit): N7220_RS06685 (WP_283150685.1, 320 aa), N7220_RS12910 (WP_283147931.1, 428 aa)
- PyrC, Dihydroorotase (COG0418; EC 3.5.2.3): N7220_RS10810 (WP_283147532.1, 345 aa)
  (S)-dihydroorotate + H2O = N-carbamoyl-L-aspartate + H(+)
- AllB, Dihydroorotase (COG0044; EC 3.5.2.3): N7220_RS06690 (WP_283150686.1, 426 aa)
  (S)-dihydroorotate + H2O = N-carbamoyl-L-aspartate + H(+)
- PyrD, Dihydroorotate dehydrogenase (COG0167; EC 1.3.5.2): N7220_RS06905 (WP_283150728.1, 341 aa)
  (S)-dihydroorotate + a quinone = orotate + a quinol
- PyrE, Orotate phosphoribosyltransferase (COG0461; EC 2.4.2.10): N7220_RS10390 (WP_283151383.1, 215 aa)
  orotidine 5'-phosphate + diphosphate = orotate + 5-phospho-alpha-D-ribose 1-diphosphate
- PyrF, Orotidine-5'-phosphate decarboxylase (COG0284; EC 4.1.1.23): N7220_RS19775 (WP_283149253.1, 232 aa)
  orotidine 5'-phosphate + H(+) = UMP + CO2
- Adk, Adenylate kinase (COG0563; EC 2.7.4.3): N7220_RS14845 (WP_283148299.1, 218 aa)
  AMP + ATP = 2 ADP
- PyrH, Uridylate kinase (COG0528; EC 2.7.4.22): N7220_RS20175 (WP_283149332.1, 239 aa)
  UMP + ATP = UDP + ADP
- Ndk, Nucleoside diphosphate kinase (COG0105; EC 2.7.4.6): N7220_RS01420 (WP_283149689.1, 141 aa)
  (1) a ribonucleoside 5'-diphosphate + ATP = a ribonucleoside 5'-triphosphate + ADP. (2) a 2'-deoxyribonucleoside 5'-diphosphate + ATP = a 2'-deoxyribonucleoside 5'-triphosphate + ADP
- PyrG, CTP synthase (UTP-ammonia lyase) (COG0504; EC 6.3.4.2): N7220_RS00215 (WP_283149458.1, 550 aa)
  UTP + L-glutamine + ATP + H2O = CTP + L-glutamate + ADP + phosphate + 2 H(+)

Pathway or system: Pyrimidine biosynthesis.
